RNA biosynthesis > RNA polymerase II-dependent transcription > transcription initiation > TFIIa basal transcription factor heterodimer > large subunit
Populus trichocarpa, MapMan bin assignment (PLAZA 5.0)

Identifier: 15.3.3.1.1
Parent bin: RNA biosynthesis > RNA polymerase II-dependent transcription > transcription initiation > TFIIa basal transcription factor heterodimer

Genes assigned to this bin (2):
- LOC18102012 (uncharacterized LOC18102012)
- LOC7465090 (transcription initiation factor IIA large subunit)
